Organism: Shewanella oneidensis MR-1
Source: SONE211586Cyc 22.5 (computationally predicted pathway/genome database)

Reaction steps:
1. AMP + H2O => adenosine + phosphate (EC 3.1.3.5)
   enzyme: 5'-nucleotidase SurE, encoded by surE (SO_3435); located in cytosol
   enzyme: bifunctional UDP-sugar hydrolase/5'-nucleotidase UshA, encoded by ushA (SO_2001); located in periplasm
   enzyme: 5'-deoxynucleotidase, encoded by yfbR (SO_2484); located in cytosol
   enzyme: 5'-nucleotidase, encoded by SO_3317
   enzyme: 5' nucleotide phosphatase YjjG, encoded by yjjG (SO_0372); located in cytosol
2. adenosine + H2O + H+ => inosine + ammonium (EC 3.5.4.4)
   enzyme: adenosine deaminase Add, encoded by add (SO_4731); located in cytosol
3. inosine + phosphate => hypoxanthine + α-D-ribose-1-phosphate (EC 2.4.2.1)
   enzyme: purine nucleoside phosphorylase DeoD, encoded by deoD (SO_0092), deoD (SO_2719), deoD (SO_1221); located in cytosol
   enzyme: N-ribosylnicotinamide phosphorylase NadP, encoded by nadP (SO_4297); located in cytosol
4. hypoxanthine + NAD+ + H2O => xanthine + NADH + H+ (EC 1.17.1.4)
   no enzyme is linked to this step in the database
5. xanthine + NAD+ + H2O => urate + NADH + H+ (EC 1.17.1.4)
   no enzyme is linked to this step in the database

Genes (8): surE, ushA, yfbR, SO_3317, yjjG, add, deoD, nadP

The pathway described above is: adenosine nucleotides degradation II

Identifier: SALVADEHYPOX-PWY
Synonyms: purine ribonucleotide/ribonucleoside metabolism
Pathway class: Adenosine Nucleotide Degradation
Part of: purine nucleotides degradation II (aerobic)
Evidence: computational
